Proline biosynthesis in Polymorphum gilvum SL003B-26A1

Genome GCF_000192745.1 (Alphaproteobacteria); 3 of 4 orthologous groups present.

- ProB, Glutamate 5-kinase (COG0263; EC 2.7.2.11): SL003B_RS20930 (WP_013654864.1, 378 aa)
  L-glutamate + ATP = L-glutamyl 5-phosphate + ADP
- ProA, Gamma-glutamyl phosphate reductase (COG0014; EC 1.2.1.41): SL003B_RS20935 (WP_013654865.1, 426 aa)
  L-glutamate 5-semialdehyde + phosphate + NADP(+) = L-glutamyl 5-phosphate + NADPH + H(+)
- ProC, Pyrroline-5-carboxylate reductase (COG0345; EC 1.5.1.2): SL003B_RS06070 (WP_013651945.1, 272 aa)
  (1) L-proline + NAD(+) = (S)-1-pyrroline-5-carboxylate + NADH + 2 H(+). (2) L-proline + NADP(+) = (S)-1-pyrroline-5-carboxylate + NADPH + 2 H(+)
Not found in this genome: OCDMu (COG2423)
